EMBL GEMs Thiomicrorhabdus arctica DSM 13458: PHAs Metabolism
Organism: Thiomicrorhabdus arctica DSM 13458
10 reactions and 1 gene.
The model file names no subsystems; reactions are grouped by the subsystem or pathway that their identifiers have in BiGG, VMH, KEGG or MetaCyc, so a group may be only a fragment of its pathway.

reaction | equation | compartment | EC | gene rule | PMID
3 Hydroxyacyl ACPCoA Transacylase | (R)-3-Hydroxydecanoyl-[acyl-carrier protein] + CoA ⇌ Acyl carrier protein + (R)-Hydroxydecanoyl-CoA | cytosol | - | - | -
3 Hydroxyacyl ACPCoA Transacylase | (R)-3-Hydroxydodecanoyl-[acyl-carrier protein] + CoA ⇌ Acyl carrier protein + (R)-3-Hydroxydodecanoyl-CoA | cytosol | - | - | -
3 Hydroxyacyl ACPCoA Transacylase | (R)-3-Hydroxytetradecanoyl-[acyl-carrier protein] + CoA ⇌ Acyl carrier protein + (R)-3-hydroxytetradecanoyl-coa | cytosol | - | - | -
3 Hydroxyacyl ACPCoA Transacylase | (R)-3-Hydroxyhexanoyl-[acyl-carrier protein] + CoA ⇌ Acyl carrier protein + (R)-Hydroxyhexanoyl-CoA | cytosol | - | - | -
3 Hydroxyacyl ACPCoA Transacylase | (R)-3-Hydroxyoctanoyl-[acyl-carrier protein] + CoA ⇌ Acyl carrier protein + (R)-Hydroxyoctanoyl-CoA | cytosol | - | - | -
3R  3 Hydroxyacyl CoANADP oxidoreductase | 3-Oxooctanoyl-CoA + H+ + NADPH ⇌ NADP+ + (R)-Hydroxyoctanoyl-CoA | cytosol | 1.1.1.36 | WP_019556658.1 | -
3R  3 Hydroxyacyl CoANADP oxidoreductase | 3-Oxohexanoyl-CoA + H+ + NADPH ⇌ NADP+ + (R)-Hydroxyhexanoyl-CoA | cytosol | 1.1.1.36 | WP_019556658.1 | -
3R  3 Hydroxyacyl CoANADP oxidoreductase | 3-Oxotetradecanoyl-CoA + H+ + NADPH ⇌ NADP+ + (R)-3-hydroxytetradecanoyl-coa | cytosol | 1.1.1.36 | WP_019556658.1 | -
R  Hydroxyacyl CoANADP oxidoreductase | 3-Oxododecanoyl-CoA + H+ + NADPH ⇌ NADP+ + (R)-3-Hydroxydodecanoyl-CoA | cytosol | - | WP_019556658.1 | -
3R  3 Hydroxyacyl CoANADP oxidoreductase | 3-Oxodecanoyl-CoA + H+ + NADPH ⇌ NADP+ + (R)-Hydroxydecanoyl-CoA | cytosol | 1.1.1.36 | WP_019556658.1 | -